A KEGG organism pathway
Organism: Tunturiibacter gelidiferens (Prokaryotes > Bacteria > Acidobacteriota > Tunturiibacter)
Derived from the reference map by orthology, which does not show that the pathway is active here.

## Reactions
- Squalene <=> Diploptene (R07322, EC 5.4.99.17). Catalysed by squalene-hopene/tetraprenyl-beta-curcumene cyclase: shc (RBB81_16055).
- Squalene => Diplopterol. Squalene + H2O <=> Diplopterol (R07323, EC 4.2.1.129). Catalysed by squalene-hopene/tetraprenyl-beta-curcumene cyclase: shc.

## Compounds on the reference map, across all species
trans,trans-Farnesyl diphosphate; Squalene; (S)-2,3-Epoxysqualene; (2E,6E)-Farnesol; Pentalenene; Trichodiene; Aristolochene; (2Z,6E)-Farnesol; Presqualene diphosphate; 2-trans,6-trans-Farnesal; PR-toxin; Nivalenol; Tetrahymanol; Diplopterol; Diploptene; delta-Cadinene; Gossypol; alpha-Amyrin; beta-Amyrin; Lupeol; Taraxerol; Costunolide; Capsidiol; beta-Caryophyllene; alpha-Farnesene; beta-Farnesene; Germacrene B; Humulene; Longifolene; Nerolidol; beta-Selinene; Solavetivone; Vetispiradiene; Amorpha-4,11-diene; (+)-Germacrene A; (-)-Germacrene D; (1E,4S,5E,7R)-Germacra-1(10),5-dien-11-ol; (+)-epi-Isozizaene; Geosmin; (S)-beta-Bisabolene; gamma-Bisabolene; gamma-Humulene; (+)-Valencene; (5S)-Albaflavenol; Albaflavenone; (5R)-Albaflavenol; 8-epi-Cedrol; Germacra-1(10),4,11(13)-trien-12-ol; Germacrene A acid; 5-Epiaristolochene; Solavetivol; 24-Hydroxy-beta-amyrin; (+)-alpha-Santalene; (+)-alpha-Barbatene; (+)-delta-Selinene; (3R,6E)-Nerolidol; Germacrene C; (E)-gamma-Bisabolene; (E)-alpha-Bisabolene; (S)-beta-Macrocarpene; cis-Muurola-3,5-diene; Patchoulol; Isomultiflorenol; Cucurbitadienol; Protostadienol; Arabidiol; Dammarenediol-II; Thalianol; Germanicol; Dammara-20,24-diene; Camelliol C; Lupan-3beta,20-diol; (+)-beta-Chamigrene; Parkeol; Pentalen-13-al; (+)-beta-Caryophyllene; (+)-Caryolan-1-ol; 7-epi-alpha-Selinene; 5-epi-alpha-Selinene; Avermitilol; Achilleol B; alpha-seco-Amyrin; Marneral; beta-seco-Amyrin; Tirucalla-7,24-dien-3beta-ol; Baruol; (E)-2-epi-beta-Caryophyllene; (+)-epi-alpha-Bisabolol; (+)-Thujopsene

This pathway is Sesquiterpenoid and triterpenoid biosynthesis - Tunturiibacter gelidiferens.
KEGG pathway tgi00909
Class: Metabolism > Metabolism of terpenoids and polyketides

Sesquiterpenoids (C15 terpenoids) are a group of terpenoids consisting of three isoprene units. They are derive from farnesyl diphosphate (FPP) and can be cyclized to produce various skeletal structures. Sesquiterpenoid biosynthesis begins with the loss of diphosphate from FPP under the action of sesquiterpene synthesis enzymes, generating an allylic cation that is highly susceptible to intramolecular attacks. Cyclization of the farnesyl cation may take place onto either of the remaining double bonds with the result that 6-, 10-, or 11-membered rings may be formed. Many sesquiterpenoids have been isolated from plants, fungi, marine organisms, and Streptomyces species. This map shows a few examples of acyclic and cyclic sesquiterpenoids.

## Related pathways
- Terpenoid backbone biosynthesis
